Galactose metabolism in Ruminococcus champanellensis 18P13 = JCM 17042

Class: Carbohydrate metabolism. Proteins placed by automatic annotation (unreviewed entries).

Member: UDP-glucose--hexose-1-phosphate uridylyltransferase (EC 2.7.7.12). Genes: galT (RUM_06990, D4LBA9)
  alpha-D-galactose 1-phosphate + UDP-alpha-D-glucose = alpha-D-glucose 1-phosphate + UDP-alpha-D-galactose [RHEA:13989]
